Fatty acid beta-oxidation in Halococcus morrhuae DSM 1307

Class: Lipid metabolism. Proteins placed by automatic annotation (unreviewed entries).

Other members. Genes: C448_04075 (M0MTM1)
